Resolution of D-loop Structures through Holliday Junction Intermediates

Organism: Danio rerio
Source: Reactome R-DRE-5693568

Inferred computationally, by protein orthology, from the curated human pathway; names of forms and residue numbers follow that pathway's proteins.

Part of: Resolution of D-Loop Structures

Evidence (PubMed): 19596236, 23754376, 24509834, 14685245, 22645308, 14527420, 24371268, 24831703, 23509288, 24076221, 29608566

Steps in order:

Reaction 1: MUS81 binds EME1, EME2
Reaction: 2 MUS81 + EME1 → MUS81:EME1
Location: nucleoplasm
Where:
  MUS81:EME1 = complex of MUS81, EME1
Evidence (PubMed): 12686547, 17289582, 12721304
Leads to: step 2

Reaction 2: MUS81:EME1,EME2 cleaves D-loop
Reaction: Extended D-Loop:p-MRN:p-S1981,Ac-K3016-ATM:KAT5:EXO1,DNA2:BLM,WRN:p-S990,Ac-K1249-BRIP1:p-BRCA1-C complex:PALB2:p-T3387-BRCA2:SEM1:p-T309-RAD51:RAD51AP1:CX3 complex → Cleaved D-Loop:p-MRN:p-S1981,Ac-K3016-ATM:KAT5:EXO1,DNA2:BLM,WRN:p-BRCA1-C complex:PALB2:p-T3387-BRCA2:p-T309-RAD51:RAD51AP1:CX3 complex
Location: nucleoplasm
Catalysed by: MUS81:EME1, DNA endonuclease activity
Where:
  Extended D-Loop:p-MRN:p-S1981,Ac-K3016-ATM:KAT5:EXO1,DNA2:BLM,WRN:p-S990,Ac-K1249-BRIP1:p-BRCA1-C complex:PALB2:p-T3387-BRCA2:SEM1:p-T309-RAD51:RAD51AP1:CX3 complex = complex of Extended D-Loop:p-MRN:p-S1981,Ac-K3016-ATM:KAT5:EXO1,DNA2:BLM,WRN:p-S990,Ac-K1249-BRIP1:p-BRCA1-C complex:PALB2:p-T3387-BRCA2:SEM1:p-T309-RAD51:RAD51AP1, CX3 complex
  Extended D-Loop:p-MRN:p-S1981,Ac-K3016-ATM:KAT5:EXO1,DNA2:BLM,WRN:p-S990,Ac-K1249-BRIP1:p-BRCA1-C complex:PALB2:p-T3387-BRCA2:SEM1:p-T309-RAD51:RAD51AP1 = complex of EXO1,DNA2:BLM,WRN, Extended D-loop, BRCA1-C complex:PALB2:p-T3387-BRCA2:SEM1:p-T309-RAD51:RAD51AP1, BCDX2 complex, phospho-brip1, p-MRN, kat5a, phospho-atm
  EXO1,DNA2:BLM,WRN = any of DNA2:BLM:TOP3A:RMI1:RMI2, DNA2:WRN
  DNA2:BLM:TOP3A:RMI1:RMI2 = complex of DNA2 homologue A0A8M9PSF9, BLM:TOP3A:RMI1:RMI2
  BLM:TOP3A:RMI1:RMI2 = complex of RMI2, Ghost homologue of BLM, TOP3A, RMI1
  DNA2:WRN = complex of DNA2 homologue A0A8M9PSF9, WRN
  BRCA1-C complex:PALB2:p-T3387-BRCA2:SEM1:p-T309-RAD51:RAD51AP1 = complex of Ghost homologue of PALB2, SEM1:p-T3387-BRCA2:p-T309-RAD51 complex, BRCA1-C complex, rad51ap1
  SEM1:p-T3387-BRCA2:p-T309-RAD51 complex = complex of 6 phospho-rad51, p-T3387-BRCA2:SEM1
  phospho-rad51: with O-phospho-L-threonine at 309
  p-T3387-BRCA2:SEM1 = complex of phospho-brca2, Ghost homologue of SEM1
  phospho-brca2: with O-phospho-L-threonine at 3387
  BRCA1-C complex = complex of p-S327,T847,T859-RBBP8 homotetramer, Ghost homologue of p-5S-BRCA1:p-2T-BARD1
  p-S327,T847,T859-RBBP8 homotetramer = complex of 4 phospho-rbbp8 {O-phospho-L-serine at 327, O-phospho-L-threonine at 847, O-phospho-L-threonine at 859}
  BCDX2 complex = complex of RAD51B, RAD51D, RAD51C, XRCC2
  phospho-brip1: with O-phospho-L-serine at 990, N6-acetyl-L-lysine at 1249
  p-MRN = complex of phospho-nbn, RAD50, MRE11A
  phospho-nbn: with O-phospho-L-serine at 343
  phospho-atm: with O-phospho-L-serine at 1981, N6-acetyl-L-lysine at 3016
  CX3 complex = complex of RAD51C, XRCC3
  Cleaved D-Loop:p-MRN:p-S1981,Ac-K3016-ATM:KAT5:EXO1,DNA2:BLM,WRN:p-BRCA1-C complex:PALB2:p-T3387-BRCA2:p-T309-RAD51:RAD51AP1:CX3 complex = complex of CX3 complex, Cleaved D-Loop:p-MRN:p-S1981,Ac-K3016-ATM:KAT5:EXO1,DNA2:BLM,WRN:p-BRCA1-C complex:PALB2:p-T3387-BRCA2:p-T309-RAD51:RAD51AP1
  Cleaved D-Loop:p-MRN:p-S1981,Ac-K3016-ATM:KAT5:EXO1,DNA2:BLM,WRN:p-BRCA1-C complex:PALB2:p-T3387-BRCA2:p-T309-RAD51:RAD51AP1 = complex of Cleaved D-loop, EXO1,DNA2:BLM,WRN, BRCA1-C complex:PALB2:p-T3387-BRCA2:SEM1:p-T309-RAD51:RAD51AP1, BCDX2 complex, phospho-brip1, p-MRN, kat5a, phospho-atm
Evidence (PubMed): 22645308, 24371268, 14527420
Follows, from another pathway: D-loop extension by DNA polymerases (in HDR through Homologous Recombination (HRR))

Reaction 3: FIRRM binds FIGNL1
Reaction: FIGNL1 + FIRRM → FIRRM:FIGNL1
Location: nucleoplasm
Where:
  FIRRM:FIGNL1 = complex of FIGNL1, FIRRM
Evidence (PubMed): 23754376, 29608566
Leads to: step 4

Reaction 4: FIGNL1 binds RAD51
Reaction: Holliday Junction:p-MRN:p-S1981,Ac-K3016-ATM:KAT5:EXO1,DNA2:BLM,WRN:p-S990,Ac-K1249-BRIP1:p-BRCA1-C complex:PALB2:p-T3387-BRCA2:SEM1:p-T309-RAD51:RAD51AP1:CX3 complex + FIRRM:FIGNL1 → Holliday Junction:p-MRN:p-S1981,Ac-K3016-ATM:KAT5:EXO1,DNA2:BLM,WRN:p-S990,Ac-K1249-BRIP1:p-BRCA1-C complex:PALB2:p-T3387-BRCA2:SEM1:FIRRM:FIGNL1:p-T309-RAD51:RAD51AP1:CX3 complex
Location: nucleoplasm
Where:
  Holliday Junction:p-MRN:p-S1981,Ac-K3016-ATM:KAT5:EXO1,DNA2:BLM,WRN:p-S990,Ac-K1249-BRIP1:p-BRCA1-C complex:PALB2:p-T3387-BRCA2:SEM1:p-T309-RAD51:RAD51AP1:CX3 complex = complex of Holliday Junction:p-MRN:p-S1981,Ac-K3016-ATM:KAT5:EXO1,DNA2:BLM,WRN:p-S990,Ac-K1249-BRIP1:p-BRCA1-C complex:PALB2:p-T3387-BRCA2:p-T309-RAD51:RAD51AP1, CX3 complex
  Holliday Junction:p-MRN:p-S1981,Ac-K3016-ATM:KAT5:EXO1,DNA2:BLM,WRN:p-S990,Ac-K1249-BRIP1:p-BRCA1-C complex:PALB2:p-T3387-BRCA2:p-T309-RAD51:RAD51AP1 = complex of Holliday Junction, EXO1,DNA2:BLM,WRN, BRCA1-C complex:PALB2:p-T3387-BRCA2:SEM1:p-T309-RAD51:RAD51AP1, BCDX2 complex, phospho-brip1, p-MRN, kat5a, phospho-atm
  Holliday Junction:p-MRN:p-S1981,Ac-K3016-ATM:KAT5:EXO1,DNA2:BLM,WRN:p-S990,Ac-K1249-BRIP1:p-BRCA1-C complex:PALB2:p-T3387-BRCA2:SEM1:FIRRM:FIGNL1:p-T309-RAD51:RAD51AP1:CX3 complex = complex of Holliday Junction:p-MRN:p-S1981,Ac-K3016-ATM:KAT5:EXO1,DNA2:BLM,WRN:p-S990,Ac-K1249-BRIP1:p-BRCA1-C complex:PALB2:p-T3387-BRCA2:SEM1:p-T309-RAD51:RAD51AP1:CX3 complex, FIRRM:FIGNL1
Evidence (PubMed): 23754376, 29608566

Reaction 5: Ligation of DNA and formation of Holliday structures following repair synthesis
Reaction: Extended D-Loop:p-MRN:p-S1981,Ac-K3016-ATM:KAT5:EXO1,DNA2:BLM,WRN:p-S990,Ac-K1249-BRIP1:p-BRCA1-C complex:PALB2:p-T3387-BRCA2:SEM1:p-T309-RAD51:RAD51AP1:CX3 complex → Holliday Junction:p-MRN:p-S1981,Ac-K3016-ATM:KAT5:EXO1,DNA2:BLM,WRN:p-S990,Ac-K1249-BRIP1:p-BRCA1-C complex:PALB2:p-T3387-BRCA2:SEM1:p-T309-RAD51:RAD51AP1:CX3 complex
Location: nucleoplasm
Evidence (PubMed): 20965415
Follows, from another pathway: D-loop extension by DNA polymerases (in HDR through Homologous Recombination (HRR))
Leads to: step 6

Reaction 6: Cleavage of Holliday junctions by GEN1 or SLX1A:SLX4:MUS81:EME1,(MUS81:EME2)
Reaction: Holliday Junction:p-MRN:p-S1981,Ac-K3016-ATM:KAT5:EXO1,DNA2:BLM,WRN:p-S990,Ac-K1249-BRIP1:p-BRCA1-C complex:PALB2:p-T3387-BRCA2:SEM1:p-T309-RAD51:RAD51AP1:CX3 complex → Cleaved Holliday Junction:p-MRN:p-S1981,Ac-K3016-ATM:KAT5:EXO1,DNA2:BLM,WRN:p-BRCA1-C complex:PALB2:p-T3387-BRCA2:SEM1:p-T309-RAD51:RAD51AP1:CX3 complex
Location: nucleoplasm
Catalysed by: SLX1A:SLX4:MUS81:EME1,(MUS81:EME2), DNA endonuclease activity
Where:
  Cleaved Holliday Junction:p-MRN:p-S1981,Ac-K3016-ATM:KAT5:EXO1,DNA2:BLM,WRN:p-BRCA1-C complex:PALB2:p-T3387-BRCA2:SEM1:p-T309-RAD51:RAD51AP1:CX3 complex = complex of CX3 complex, Cleaved Holliday Junction:p-MRN:p-S1981,Ac-K3016-ATM:KAT5:EXO1,DNA2:BLM,WRN:p-BRCA1-C complex:PALB2:p-T3387-BRCA2:p-T309-RAD51:RAD51AP1
  Cleaved Holliday Junction:p-MRN:p-S1981,Ac-K3016-ATM:KAT5:EXO1,DNA2:BLM,WRN:p-BRCA1-C complex:PALB2:p-T3387-BRCA2:p-T309-RAD51:RAD51AP1 = complex of cleaved Holliday structure, EXO1,DNA2:BLM,WRN, BRCA1-C complex:PALB2:p-T3387-BRCA2:SEM1:p-T309-RAD51:RAD51AP1, BCDX2 complex, phospho-brip1, p-MRN, kat5a, phospho-atm
  SLX1A:SLX4:MUS81:EME1,(MUS81:EME2) = complex of SLX1A:SLX4, MUS81:EME1
  SLX1A:SLX4 = complex of Ghost homologue of SLX4, slx1b
Evidence (PubMed): 24831703, 24076221

Participating genes (25): A0A0R4IT14, A0A8M9PSF9, atm, brca2, brip1, eme1, fignl1, firrm, kat5a, mre11a, mus81, nbn, rad50, rad51, rad51ap1, rad51b, rad51c, rad51d, rbbp8, rmi1, rmi2, slx1b, top3a, xrcc2, xrcc3